Protein homeostasis > proteolysis > metallopeptidase activities > FtsH endopeptidase activities > FtsH plastidial protease complexes > component FtsH1/2/5/6/8
Petunia axillaris, MapMan bin assignment (PLAZA 5.0)

Identifier: 19.4.5.8.2.1
Parent bin: Protein homeostasis > proteolysis > metallopeptidase activities > FtsH endopeptidase activities > FtsH plastidial protease complexes

Genes assigned to this bin (4):
Peaxi162Scf00229g00412, Peaxi162Scf00344g01718, Peaxi162Scf00400g00310, Peaxi162Scf00469g00627
